Protein sumoylation in Molossus molossus

Class: Protein modification. Proteins placed by automatic annotation (unreviewed entries).

Other members. Genes: HJG59_019064 (A0A7J8CBZ3), HJG59_014196 (A0A7J8CSV8), HJG59_013318 (A0A7J8DU47), HJG59_014195 (A0A7J8HIB1), HJG59_014197 (A0A7J8IA86), HJG59_014194 (A0A7J8JYH1)
